One subsystem of AGORA2 Porphyromonas endodontalis ATCC 35406, a genome-scale metabolic model of Porphyromonas endodontalis ATCC 35406, version 2.01: 18 reactions and 14 genes.
Reactions are grouped by the subsystem they have in other AGORA2 strains.

- CMP + 2 H+ + Plasmenylethanolamine <=> 1-Alkenyl-2-acylglycerol + CDP-ethanolamine(1-) in the cytoplasm. R07384, encoded by g.2242.peg.1090. MetaNetX MNXR17268.
- Ethanolamine => Acetaldehyde + Ammonium in the cytoplasm. Ethanolamine ammonia-lyase (EC 4.3.1.7), encoded by g.2242.peg.920. Rhea 15316; KEGG R00749; MetaNetX MNXR97968.
- Acetyl-CoA + D-Glucosamine 1-phosphate => N-Acetyl-D-glucosamine 1-phosphate + CoA + H+ in the cytoplasm. glucosamine-1-phosphate N-acetyltransferase (EC 2.3.1.157), no gene assigned. MetaNetX MNXR2417.
- D-Glucosamine 1-phosphate <=> D-Glucosamine 6-phosphate in the cytoplasm. phosphoglucosamine mutase (EC 5.4.2.10), encoded by 553175.3.252_3.peg. MetaNetX MNXR4183.
- dTDP-4-dehydro-6-deoxy-alpha-D-glucose(2-) => dTDP-4-dehydro-6-deoxy-L-mannose(2-) in the cytoplasm. DTDP-4-Dehydrorhamnose 3, 5-Epimerase (EC 5.1.3.13), encoded by g.2242.peg.516. MetaNetX MNXR74752.
- H+ + NADPH + UDP-N-acetyl-3-O-(1-carboxyvinyl)-D-glucosamine => NADP+ + UDP-N-acetylmuramate in the cytoplasm. UDP-N-acetylenolpyruvoylglucosamine reductase (EC 1.1.1.158), encoded by g.2242.peg.397. MetaNetX MNXR55988.
- L-alanine + ATP + UDP-N-acetylmuramate => ADP + H+ + phosphate + UDP-N-acetylmuramoyl-L-alanine in the cytoplasm. UDP-N-acetylmuramoyl-L-alanine synthetase (EC 6.3.2.8), encoded by g.2242.peg.333. MetaNetX MNXR55986.
- ATP + D-Glutamate + UDP-N-acetylmuramoyl-L-alanine => ADP + H+ + phosphate + UDP-N-acetylmuramoyl-L-alanyl-D-glutamate in the cytoplasm. UDP-N-acetylmuramoyl-L-alanyl-D-glutamate synthetase (EC 6.3.2.9), encoded by g.2242.peg.494. MetaNetX MNXR5205.
- meso-2,6-Diaminoheptanedioate + ATP + UDP-N-acetylmuramoyl-L-alanyl-D-glutamate => ADP + H+ + phosphate + UDP-N-acetylmuramoyl-L-alanyl-D-gamma-glutamyl-meso-2,6-diaminopimelate in the cytoplasm. UDP-N-acetylmuramoyl-L-alanyl-D-glutamyl-meso-2,6-diaminopimelate synthetase (EC 6.3.2.13), encoded by g.2242.peg.1616. MetaNetX MNXR5186.
- D-Alanyl-D-alanine + ATP + UDP-N-acetylmuramoyl-L-alanyl-D-gamma-glutamyl-meso-2,6-diaminopimelate => ADP + H+ + phosphate + UDP-N-acetylmuramoyl-L-alanyl-D-glutamyl-meso-2,6-diaminopimeloyl-D-alanyl-D-alanine in the cytoplasm. UDP-N-acetylmuramoyl-L-alanyl-D-glutamyl-meso-2,6-diaminopimeloyl-D-alanyl-D-alanine synthetase (EC 6.3.2.15), encoded by g.2242.peg.1129 or g.2242.peg.592. MetaNetX MNXR5251.
- Undecaprenyl phosphate + UDP-N-acetylmuramoyl-L-alanyl-D-glutamyl-meso-2,6-diaminopimeloyl-D-alanyl-D-alanine => Undecaprenyl-diphospho-N-acetylmuramoyl-L-alanyl-D-glutamyl-meso-2,6-diaminopimeloyl-D-alanyl-D-alanine + UMP in the cytoplasm. phospho-N-acetylmuramoyl-pentapeptide-transferase (meso-2,6-diaminopimelate) (EC 2.7.8.13), encoded by g.2242.peg.1090. MetaNetX MNXR4101.
- UDP-N-acetyl-alpha-D-glucosamine(2-) + Undecaprenyl-diphospho-N-acetylmuramoyl-L-alanyl-D-glutamyl-meso-2,6-diaminopimeloyl-D-alanyl-D-alanine => H+ + Undecaprenyl-diphospho-N-acetylmuramoyl-(N-acetylglucosamine)-L-ala-D-glu-meso-2,6-diaminopimeloyl-D-ala-D-ala + UDP in the cytoplasm. UDP-N-acetylglucosamine-N-acetylmuramyl-(pentapeptide)pyrophosphoryl-undecaprenol N-acetylglucosamine transferase (EC 2.4.1.227), encoded by g.2242.peg.218. MetaNetX MNXR55985.
- Peptidoglycan polymer (n-1 subunits) + H+ + Undecaprenyl-diphospho-N-acetylmuramoyl-(N-acetylglucosamine)-L-ala-D-glu-meso-2,6-diaminopimeloyl-D-ala-D-ala => Peptidoglycan polymer (n subunits) + CO2 + Undecaprenyl diphosphate in the cytoplasm. Peptidoglycan subunit synthesis, no gene assigned. MetaNetX MNXR67415.
- H2O + Undecaprenyl diphosphate => H+ + phosphate + Undecaprenyl phosphate in the cytoplasm. undecaprenyl-diphosphatase (EC 3.6.1.27), encoded by g.2242.peg.1284. MetaNetX MNXR55989.
- UDP-N-acetylmuramoyl-L-alanyl-gamma-D-glutamyl-L-lysyl-D-alanyl-D-alanine + Undecaprenyl phosphate => Undecaprenyl-diphospho-N-acetylmuramoyl-L-alanyl-gamma-D-glutamyl-L-lysyl-D-alanyl-D-alanine + UMP in the cytoplasm. phospho-N-acetylmuramoyl-pentapeptide-transferase (gamma-glutamate) (EC 2.7.8.13), encoded by g.2242.peg.1090. MetaNetX MNXR55822.
- Undecaprenyl-diphospho-N-acetylmuramoyl-L-alanyl-gamma-D-glutamyl-L-lysyl-D-alanyl-D-alanine + UDP-N-acetyl-alpha-D-glucosamine(2-) => H+ + Undecaprenyl-diphospho-N-acetylmuramoyl-(N-acetylglucosamine)-L-alanyl-gamma-D-glutamyl-L-lysyl-D-alanyl-D-alanine + UDP in the cytoplasm. UDP-N-acetylglucosamine-N-acetylmuramyl-(pentapeptide)pyrophosphoryl-undecaprenol N-acetylglucosamine transferase (EC 2.4.1.227), encoded by g.2242.peg.218. MetaNetX MNXR55984.
- Farnesyl diphosphate + 8 Isopentenyl diphosphate => 8 Diphosphate + Undecaprenyl diphosphate in the cytoplasm. Undecaprenyl diphosphate synthase (EC 2.5.1.31), encoded by g.2242.peg.192. MetaNetX MNXR55990.
- 2-Octaprenyl-6-methoxy-1,4-benzoquinone + S-Adenosyl-L-methionine => 2-Octaprenyl-3-methyl-6-methoxy-1,4-benzoquinone + S-Adenosyl-L-homocysteine + H+ in the cytoplasm. URFGTT (EC 2.1.1.-), encoded by 553175.3.348_13.peg. MetaNetX MNXR56039.

Genes: g.2242.peg.1090, g.2242.peg.920, 553175.3.252_3.peg, g.2242.peg.516, g.2242.peg.1616, g.2242.peg.218, g.2242.peg.494, g.2242.peg.333, g.2242.peg.397, g.2242.peg.1284, g.2242.peg.192, g.2242.peg.1129, g.2242.peg.592, 553175.3.348_13.peg

Subsystem: Cell wall biosynthesis